MapMan bin: Cell cycle organisation > mitosis and meiosis > meiotic recombination > meiotic crossover > class I interference-sensitive crossover pathway > SHOC1-PTD heterodimer > component PTD
Species: Lotus japonicus
Database: MapMan bin assignment (PLAZA 5.0)
Identifier: 13.3.5.5.1.4.1
Parent bin: Cell cycle organisation > mitosis and meiosis > meiotic recombination > meiotic crossover > class I interference-sensitive crossover pathway > SHOC1-PTD heterodimer

Genes assigned to this bin (1):
- Lj3g0000289
